# Starch and sucrose metabolism - Rickettsia amblyommatis Ac37
KEGG pathway rab00500
Organism: Rickettsia amblyommatis Ac37 (Prokaryotes > Bacteria > Alphaproteobacteria > Rickettsia)
Projected from a reference pathway through KEGG orthologs, so not all of it need apply to this organism.
Class: Metabolism > Carbohydrate metabolism

Reactions
  Cellobiose => D-Glucose. Cellobiose + H2O <=> 2 D-Glucose (R00306, EC 3.2.1.21). Catalysed by beta-glucosidase: AL573_06375.
  Cellodextrin => Cellobiose + D-Glucose. Cellodextrin + (n-2) H2O <=> (n-2) D-Glucose + Cellobiose (R02887, EC 3.2.1.21). Catalysed by beta-glucosidase: AL573_06375.
  beta-D-Glucoside => D-Glucose. beta-D-Glucoside + H2O <=> D-Glucose + ROH (R03527, EC 3.2.1.21). Catalysed by beta-glucosidase: AL573_06375.

Compounds on the reference map, across all species
UDP-glucose; D-Glucose; D-Fructose 6-phosphate; Sucrose; D-Glucose 6-phosphate; D-Fructose; D-Glucose 1-phosphate; Cellobiose; Maltose; Isomaltose; Starch; Dextran; GDP-glucose; ADP-glucose; CDP-glucose; beta-D-Glucose 1-phosphate; alpha,alpha'-Trehalose 6-phosphate; Amylose; Dextrin; Cellulose; beta-D-Glucoside; 1,3-beta-D-Glucan; Cyclomaltodextrin; alpha,alpha-Trehalose; alpha-D-Glucose 1,6-bisphosphate; Levanbiose; Cellodextrin; Maltodextrin; Sucrose 6'-phosphate; Maltose 6'-phosphate; (2,1-beta-D-Fructosyl)n; 6-Phospho-beta-D-glucosyl-(1,4)-D-glucose; 3-Ketosucrose; Levan; 1-alpha-D-[(1->4)-alpha-D-Glucosyl](n-1)-alpha-D-glucopyranoside; Sucrose 6-phosphate; alpha-Maltose 1-phosphate

Related pathways
  Glycolysis / Gluconeogenesis; Amino sugar and nucleotide sugar metabolism
